RNA polymerase - Arthrobacter sunyaminii
KEGG pathway asun03020
Organism: Arthrobacter sunyaminii (Prokaryotes > Bacteria > Actinomycetota > Arthrobacter)
Projected from a reference pathway through KEGG orthologs, so not all of it need apply to this organism.
Class: Genetic Information Processing > Transcription

## Genes
- rpoB (KG104_14460): DNA-directed RNA polymerase subunit beta [K03043; EC 2.7.7.6]
- KG104_14455: DNA-directed RNA polymerase subunit beta' [K03046; EC 2.7.7.6]
- KG104_14240: DNA-directed RNA polymerase subunit alpha [K03040; EC 2.7.7.6]
- rpoZ (KG104_10575): DNA-directed RNA polymerase subunit omega [K03060; EC 2.7.7.6]
